Glycolysis in Bilifractor porci

Class: Carbohydrate degradation. Proteins placed by automatic annotation (unreviewed entries).

Sub-pathway: D-glyceraldehyde 3-phosphate and glycerone phosphate from D-glucose
Step 2 of 4: glucose-6-phosphate isomerase (EC 5.3.1.9). Genes: pgi (FYJ60_04665, A0A7X2P7D1)
  alpha-D-glucose 6-phosphate = beta-D-fructose 6-phosphate [RHEA:11816]
Step 3 of 4: diphosphate--fructose-6-phosphate 1-phosphotransferase (EC 2.7.1.90). Genes: pfp (FYJ60_11590, A0A7X2TP39)
  beta-D-fructose 6-phosphate + diphosphate = beta-D-fructose 1,6-bisphosphate + phosphate + H(+) [RHEA:13613]
Step 3 of 4: 6-phosphofructokinase (EC 2.7.1.11). Genes: pfkA (FYJ60_02740, A0A7X2P6R1), pfkA (FYJ60_07200, A0A7X2P8B5)
  beta-D-fructose 6-phosphate + ATP = beta-D-fructose 1,6-bisphosphate + ADP + H(+) [RHEA:16109]

Sub-pathway: D-glyceraldehyde 3-phosphate from glycerone phosphate
Step 1 of 1: triose-phosphate isomerase (EC 5.3.1.1). Genes: tpiA (FYJ60_07135, A0A7X2P8L8), FYJ60_09550 (A0A7X2P980)
  D-glyceraldehyde 3-phosphate = dihydroxyacetone phosphate [RHEA:18585]

Sub-pathway: pyruvate from D-glyceraldehyde 3-phosphate
Step 2 of 5: phosphoglycerate kinase (EC 2.7.2.3). Genes: pgk (FYJ60_07140, A0A7X2P963)
  (2R)-3-phosphoglycerate + ATP = (2R)-3-phospho-glyceroyl phosphate + ADP [RHEA:14801]
Step 3 of 5: phosphoglycerate mutase (2,3-diphosphoglycerate-dependent) (EC 5.4.2.11); phosphoglycerate mutase (2,3-diphosphoglycerate-independent) (EC 5.4.2.12). Genes: gpmI (FYJ60_01820, A0A7X2P7C9)
  (2R)-2-phosphoglycerate = (2R)-3-phosphoglycerate [RHEA:15901]
Step 4 of 5: phosphopyruvate hydratase (EC 4.2.1.11). Genes: eno (FYJ60_05505, A0A7X2P7P4)
  (2R)-2-phosphoglycerate = phosphoenolpyruvate + H2O [RHEA:10164]
Step 5 of 5: pyruvate kinase (EC 2.7.1.40). Genes: pyk (FYJ60_07160, A0A7X2TNZ3)
  pyruvate + ATP = phosphoenolpyruvate + ADP + H(+) [RHEA:18157]
